Clusters of the STRING functional association network
Organism: Lacticaseibacillus rhamnosus

Mixed, incl. Homoserine kinase activity, and Protein of unknown function DUF3284: AQG72097.1, AQG72415.1, AQG72416.1, AQG72417.1, AQG72532.1, AQG73553.1, AQG73793.1
Mixed, incl. Flavodoxin: AQG74184.1, AQG73563.1, AQG73564.1, AQG73565.1, AQG73566.1
Mixed, incl. YibE/F-like, and Calcineurin-like phosphoesterase: AQG72535.1, AQG72536.1, AQG72925.1, AQG74175.1, AQG73249.1, ycaC, AQG73251.1, AQG73252.1, AQG73382.1, AQG73383.1, AQG74180.1, AQG73976.1, AQG74043.1, AQG74044.1, AQG74045.1, AQG74046.1, AQG74047.1, AQG74048.1, AQG74049.1, AQG74050.1
Mixed, incl. YibE/F-like, and Calcineurin-like phosphoesterase: AQG72925.1, AQG74175.1, AQG73249.1, AQG73382.1, AQG73383.1, AQG74180.1, AQG73976.1, AQG74043.1, AQG74044.1, AQG74045.1, AQG74046.1, AQG74047.1, AQG74048.1, AQG74049.1, AQG74050.1
Mixed, incl. YibE/F-like, and Calcineurin-like phosphoesterase: AQG74044.1, AQG74045.1, AQG74046.1, AQG74047.1, AQG74048.1, AQG74049.1, AQG74050.1
tRNA aminoacylation, and Peptidase C26: leuS, valS, ileS, aspS, hisS, lepA, proS, recG, pheT, pheS, argS, guaA, tyrS, gltX, lysS, pyrG, metG, trpS
Mixed, incl. Membrane transport protein, and Antibiotic metabolic process: AQG72925.1, AQG73382.1, AQG73383.1, AQG74180.1, AQG73976.1
Mixed, incl. Nitrogen utilization, and Response to oxygen-containing compound: AQG72535.1, AQG72536.1, ycaC, AQG73251.1, AQG73252.1
Aminoacyl-tRNA synthetase, class I, conserved site, and phenylalanyl-tRNA aminoacylation: leuS, valS, ileS, proS, pheT, pheS, argS, guaA, tyrS, gltX, lysS, metG
Mixed, incl. Domain of unknown function DUF2179, and Amino acid permease: AQG71956.1, cca, AQG71958.1, AQG72084.1, dtd, AQG72087.1, AQG72089.1, prmA, AQG72091.1, AQG72092.1, AQG72093.1, AQG72194.1, AQG72195.1, miaA, AQG72197.1, AQG72449.1, AQG72490.1, AQG73101.1, AQG73694.1
Mixed, incl. Domain of unknown function DUF2179, and Amino acid permease: AQG71956.1, cca, AQG71958.1, AQG72194.1, AQG72195.1, miaA, AQG72197.1, AQG72449.1, AQG72490.1, AQG73101.1, AQG73694.1
Mixed, incl. Amino acid permease, and Cys/Met metabolism PLP-dependent enzyme: AQG72194.1, AQG72195.1, miaA, AQG72197.1, AQG72449.1, AQG73694.1
Domain of unknown function DUF2179, and Cytidylyltransferase activity: AQG71956.1, cca, AQG71958.1, AQG72490.1, AQG73101.1
Mixed, incl. aminoacyl-tRNA editing activity, and NAD synthase: leuS, ileS, proS, argS, guaA, gltX, lysS
Mixed, incl. Protein alkylation, and Formyl transferase-like, C-terminal domain superfamily: AQG72089.1, prmA, AQG72091.1, AQG72092.1, AQG72093.1
Mostly uncharacterized, incl. UspA, and CsbD-like: AQG71558.1, AQG71676.1, AQG71743.1, AQG71783.1, AQG71784.1, AQG72024.1, AWJ15_03325, AQG72345.1, AQG72358.1, AQG72359.1, AWJ15_06180, AQG72594.1, AQG72651.1, AQG72652.1, AQG72653.1, AQG72654.1, AQG72655.1, AQG72752.1, AQG72765.1, AQG73318.1, AQG73363.1, AQG73500.1, AQG73503.1, AQG73568.1, AQG73569.1, AQG73570.1, AQG73571.1, AQG73572.1, AQG73573.1, AQG73818.1, yybR, ohrB_2, AQG73938.1, AQG73961.1, AQG74098.1
Mostly uncharacterized, incl. CsbD-like, and Transglycosylase associated protein: AQG71558.1, AQG71676.1, AQG72024.1, AWJ15_03325, AQG72345.1, AQG72358.1, AQG72359.1, AQG72752.1, AQG72765.1, AQG73318.1, AQG73363.1, AQG73568.1, AQG73569.1, AQG73570.1, AQG73571.1, AQG73572.1, AQG73573.1, AQG73818.1, yybR, ohrB_2, AQG73938.1, AQG73961.1, AQG74098.1
Mixed, incl. CsbD-like, and Transglycosylase associated protein: AWJ15_03325, AQG72765.1, AQG73318.1, AQG73363.1, AQG73568.1, AQG73569.1, AQG73570.1, AQG73571.1, AQG73572.1, AQG73573.1, ohrB_2, AQG74098.1
Mixed, incl. CsbD-like, and OsmC/Ohr family: AWJ15_03325, AQG72765.1, AQG73318.1, AQG73363.1, ohrB_2, AQG74098.1
Alkaline shock protein Asp23, and Transglycosylase associated protein: AQG73569.1, AQG73570.1, AQG73571.1, AQG73572.1, AQG73573.1
Mixed, incl. Alcohol dehydrogenase, zinc-binding type 1, and Biosynthesis of various secondary metabolites - part 2: AQG71558.1, AQG71676.1, AQG72345.1, AQG72358.1, AQG72359.1, AQG72752.1, AQG73818.1, yybR, AQG73938.1, AQG73961.1
Mixed, incl. NmrA-like family, and Oligopeptide transport: AQG71558.1, AQG72345.1, AQG72752.1, AQG73938.1, AQG73961.1
Mixed, incl. UspA, and Toll-like Receptor Cascades: AQG71743.1, AQG71783.1, AQG71784.1, AWJ15_06180, AQG72594.1, AQG72651.1, AQG72652.1, AQG72653.1, AQG72654.1, AQG72655.1, AQG73503.1
UspA, and NADPH-dependent FMN reductase: AQG71743.1, AQG71783.1, AQG71784.1, AWJ15_06180, AQG72594.1, AQG72651.1
Mixed, incl. Toll-like Receptor Cascades, and 4Fe-4S ferredoxin, iron-sulphur binding, conserved site: AQG72652.1, AQG72653.1, AQG72654.1, AQG72655.1, AQG73503.1
Mixed, incl. Ppx/GppA phosphatase, and Polyphosphate kinase activity: AQG71627.1, AQG74113.1, AQG71644.1, AQG71645.1, AQG73051.1, AQG73052.1, ppx, ppk, AQG73055.1, AQG73056.1, AQG73057.1, AQG73058.1
Ppx/GppA phosphatase, and Polyphosphate kinase activity: AQG71627.1, AQG73051.1, AQG73052.1, ppx, ppk, AQG73055.1
Mixed, incl. Prealbumin-like fold domain, and Base excision repair: AWJ15_05935, AQG72549.1, AQG72550.1, AQG72551.1, AQG72649.1, AQG72650.1, AQG72787.1, AQG72788.1, AQG72789.1, AQG72790.1, AQG72791.1, AQG72793.1, AQG72794.1, AQG72795.1, AQG72796.1, AQG72797.1, AQG72920.1, AQG73648.1, AQG73898.1, AQG73899.1
Mixed, incl. Prealbumin-like fold domain, and MazG-like family: AWJ15_05935, AQG72549.1, AQG72550.1, AQG72551.1, AQG72787.1, AQG72788.1, AQG72789.1, AQG72790.1, AQG72791.1, AQG72793.1, AQG72794.1, AQG72795.1, AQG72796.1, AQG72797.1, AQG73898.1
Mixed, incl. Prealbumin-like fold domain, and Sortase domain: AQG72787.1, AQG72788.1, AQG72789.1, AQG72790.1, AQG72791.1, AQG72794.1, AQG72795.1, AQG72796.1, AQG72797.1, AQG73898.1
Prealbumin-like fold domain, and Sortase domain: AQG72787.1, AQG72788.1, AQG72789.1, AQG72790.1, AQG72791.1
Mixed, incl. Transcription regulator PadR, N-terminal, and Response to pH: AQG72794.1, AQG72795.1, AQG72796.1, AQG72797.1, AQG73898.1
Mixed, incl. MazG-like family, and SpoVT-AbrB domain: AWJ15_05935, AQG72549.1, AQG72550.1, AQG72551.1, AQG72793.1
Mixed, incl. NlpC/P60 family, and Methyladenine glycosylase: AQG72649.1, AQG72650.1, AQG72920.1, AQG73648.1, AQG73899.1
Mixed, incl. Type 1 protein exporter, and Protein serine/threonine phosphatase activity: AWJ15_00280, AQG71657.1, AQG71658.1, AQG72056.1, AQG72057.1, AQG72190.1, AQG74135.1, AQG72413.1, AQG72414.1, AQG72513.1, AQG72575.1, AQG72577.1, AQG72582.1, AQG72757.1, AQG72792.1, AQG72802.1, AQG72803.1, AQG72840.1, AQG72852.1, AQG72853.1, AQG72909.1, AQG72966.1, AQG72970.1, AQG72994.1, lacD2_2, AQG73037.1, AQG73038.1, AQG73039.1, AQG73040.1, AQG73065.1, AQG73070.1, iolS_3, AQG73257.1, AQG73258.1, AQG73259.1, AQG73260.1, AQG73261.1, AQG73280.1, AQG73281.1, AQG73282.1, AQG73283.1, AQG73345.1, AQG73478.1, AQG73532.1, AQG73533.1, AQG73554.1, AQG73555.1, AQG73619.1, AQG73685.1, AQG73699.1, AQG73822.1, AQG73823.1, AQG73864.1, AQG73865.1, AQG73881.1, AQG73979.1, AQG73980.1, gla_2, AQG74069.1
Mixed, incl. Type 1 protein exporter, and Protein serine/threonine phosphatase activity: AQG72056.1, AQG72057.1, AQG72190.1, AQG74135.1, AQG72413.1, AQG72414.1, AQG72513.1, AQG72575.1, AQG72577.1, AQG72582.1, AQG72757.1, AQG72802.1, AQG72803.1, AQG72840.1, AQG72852.1, AQG72853.1, AQG72909.1, lacD2_2, AQG73037.1, AQG73038.1, AQG73039.1, AQG73040.1, AQG73065.1, AQG73070.1, AQG73257.1, AQG73258.1, AQG73259.1, AQG73260.1, AQG73261.1, AQG73280.1, AQG73281.1, AQG73282.1, AQG73283.1, AQG73345.1, AQG73478.1, AQG73532.1, AQG73533.1, AQG73554.1, AQG73555.1, AQG73619.1, AQG73685.1, AQG73822.1, AQG73823.1, AQG73864.1, AQG73865.1, AQG73881.1, AQG73979.1, AQG73980.1
Mixed, incl. Type 1 protein exporter, and Protein serine/threonine phosphatase activity: AQG72056.1, AQG72057.1, AQG72190.1, AQG74135.1, AQG72413.1, AQG72414.1, AQG72513.1, AQG72575.1, AQG72577.1, AQG72582.1, AQG72757.1, AQG72802.1, AQG72803.1, AQG72840.1, AQG72852.1, AQG72853.1, AQG72909.1, AQG73037.1, AQG73038.1, AQG73039.1, AQG73040.1, AQG73065.1, AQG73070.1, AQG73280.1, AQG73281.1, AQG73282.1, AQG73283.1, AQG73345.1, AQG73478.1, AQG73532.1, AQG73533.1, AQG73554.1, AQG73619.1, AQG73685.1, AQG73822.1, AQG73823.1, AQG73864.1, AQG73865.1, AQG73881.1, AQG73979.1, AQG73980.1
Mixed, incl. Protein serine/threonine phosphatase activity, and Zinc-ribbon domain: AQG72056.1, AQG72057.1, AQG74135.1, AQG72413.1, AQG72414.1, AQG72513.1, AQG72575.1, AQG72577.1, AQG72582.1, AQG72840.1, AQG72909.1, AQG73065.1, AQG73280.1, AQG73281.1, AQG73282.1, AQG73283.1, AQG73478.1, AQG73532.1, AQG73533.1, AQG73619.1, AQG73881.1
Mixed, incl. Zinc-ribbon domain, and Protein serine/threonine phosphatase activity: AQG72056.1, AQG72057.1, AQG74135.1, AQG72413.1, AQG72414.1, AQG72513.1, AQG72575.1, AQG72577.1, AQG72582.1, AQG72840.1, AQG72909.1, AQG73478.1, AQG73532.1, AQG73533.1, AQG73619.1, AQG73881.1
Mixed, incl. Protein serine/threonine phosphatase activity, and ABC transporter: AQG72056.1, AQG72057.1, AQG74135.1, AQG72840.1, AQG72909.1, AQG73478.1, AQG73532.1, AQG73533.1, AQG73619.1, AQG73881.1
